Tricarboxylic acid cycle in Mobilisporobacter senegalensis

Class: Carbohydrate metabolism. Proteins placed by automatic annotation (unreviewed entries).

Sub-pathway: isocitrate from oxaloacetate
Step 1 of 2: citrate synthase (unknown stereospecificity) (EC 2.3.3.16); citrate (Si)-synthase (EC 2.3.3.1). Genes: EDD66_104166 (A0A3N1XPG5)
  oxaloacetate + acetyl-CoA + H2O = citrate + CoA + H(+) [RHEA:16845]
Step 2 of 2: aconitate hydratase (EC 4.2.1.3). Genes: EDD66_108108 (A0A3N1XI16)
  citrate = D-threo-isocitrate [RHEA:10336]

Not placed at a step:
Other members. Genes: EDD66_11731 (A0A3N1X5Q4)
